Lateral root development

Organism: Aegilops tauschii
Source: Plant Reactome R-ATA-9030693; GO: lateral root development (GO:0048527)

Inferred computationally, by protein orthology, from the curated rice pathway; names of forms and residue numbers follow that pathway's proteins.

Parent pathway: Root structure development
Child pathways:
- Lateral root initiation (followed by: Lateral root emergence)
- Lateral root emergence

Members (sub-pathways included) (6): AET3Gv20393900, AET3Gv20689200, AET6Gv20172700, LOC109782653, LOC109786394, LOC109787379